# Protein homeostasis > autophagy > initiation complex > accessory component ATG13

Organism: Allium sativum
Source: MapMan bin assignment (PLAZA 5.0)

Genes assigned to this bin (4):
- Asa3G02877
- Asa7G02566
- Asa7G07631
- Asa8G04652

Identifier: 19.3.1.2
Parent bin: Protein homeostasis > autophagy > initiation complex
